A KEGG organism pathway
Organism: Methylotuvimicrobium alcaliphilum (Prokaryotes > Bacteria > other Gammaproteobacteria > Methylotuvimicrobium)
Genes are placed on KEGG's reference pathway by orthology. The organism may not use every step.

Reactions
* Benzoyl phosphate => Benzoate. Benzoyl phosphate + H2O <=> Benzoate + Orthophosphate (R01421, EC 3.6.1.7). Catalysed by acylphosphatase: acyP (MEALZ_1003).
* Phenol => 4-Hydroxybenzoate. 4-Hydroxybenzoate <=> Phenol + CO2 (R01238, EC 4.1.1.61). Catalysed by flavin prenyltransferase: ubiX (MEALZ_0591).

The pathway described above: Aminobenzoate degradation - Methylotuvimicrobium alcaliphilum
KEGG pathway mah00627
Class: Metabolism > Xenobiotics biodegradation and metabolism
